Pathway: Teichoic acid biosynthesis - Porphyromonas sp. oral taxon 275
KEGG pathway porp00552
Organism: Porphyromonas sp. oral taxon 275 (Prokaryotes > Bacteria > Bacteroidota > Porphyromonas)
Genes are placed on KEGG's reference pathway by orthology. The organism may not use every step.
Class: Metabolism > Glycan biosynthesis and metabolism

Teichoic acids (TAs) are a class of cell surface glycopolymers found in the cell wall of Gram-positive bacteria. They are anionic polymers consisting of glycerol phosphate (GroP) or ribitol phosphate (RboP) repeat units linked by phosphodiester bonds. There are two types of teichoic acids: wall teichoic acid (WTA), which is attached to peptidoglycan by a disaccharide linkage unit, and lipoteichoic acid (LTA), which is attached to the plasma membrane by the Glc-DAG anchor. The repat units of both WTA and LTA may further be modified by glycosyl residues and/or D-alanine esters, generating structural variations.

## Reactions
  di-trans,poly-cis-Undecaprenyl diphosphate => di-trans,poly-cis-Undecaprenyl phosphate. di-trans,poly-cis-Undecaprenyl diphosphate + H2O <=> di-trans,poly-cis-Undecaprenyl phosphate + Orthophosphate (R05627, EC 3.6.1.27). Catalysed by undecaprenyl-diphosphatase: uppP (J4862_02990).
